A KEGG organism pathway
Organism: Novilysobacter avium (Prokaryotes > Bacteria > other Gammaproteobacteria > Novilysobacter)
Projected from a reference pathway through KEGG orthologs, so not all of it need apply to this organism.

Reaction sequence 1 (genes listed for only part of it)
Step 1: D-Erythrose 4-phosphate <=> 4-Phospho-D-erythronate. Reaction R01825. No gene is listed for this step.
Step 2: 4-Phospho-D-erythronate <=> 2-Oxo-3-hydroxy-4-phosphobutanoate. Reaction R04210. No gene is listed for this step.
Step 3: 2-Oxo-3-hydroxy-4-phosphobutanoate <=> O-Phospho-4-hydroxy-L-threonine. O-Phospho-4-hydroxy-L-threonine + 2-Oxoglutarate <=> 2-Oxo-3-hydroxy-4-phosphobutanoate + L-Glutamate (R05085, EC 2.6.1.52). Catalysed by phosphoserine aminotransferase: serC (INQ42_07585).
Step 4: O-Phospho-4-hydroxy-L-threonine => 2-Amino-3-oxo-4-phosphonooxybutyrate. O-Phospho-4-hydroxy-L-threonine + NAD+ <=> 2-Amino-3-oxo-4-phosphonooxybutyrate + NADH + H+ (R05681, EC 1.1.1.262). Catalysed by 4-hydroxythreonine-4-phosphate dehydrogenase: pdxA (INQ42_10165).
Step 5: 2-Amino-3-oxo-4-phosphonooxybutyrate => 3-Amino-2-oxopropyl phosphate. 2-Amino-3-oxo-4-phosphonooxybutyrate <=> 3-Amino-2-oxopropyl phosphate + CO2 (R07406, EC 1.1.1.262). Catalysed by 4-hydroxythreonine-4-phosphate dehydrogenase: pdxA.
Step 6: 3-Amino-2-oxopropyl phosphate => Pyridoxine phosphate. 3-Amino-2-oxopropyl phosphate + 1-Deoxy-D-xylulose 5-phosphate <=> Pyridoxine phosphate + Orthophosphate + 2 H2O (R05838, EC 2.6.99.2). Catalysed by pyridoxine 5-phosphate synthase: INQ42_00055.
Step 7: Pyridoxine phosphate => Pyridoxal phosphate. Pyridoxine phosphate + Oxygen <=> Hydrogen peroxide + Pyridoxal phosphate (R00278, EC 1.4.3.5). Catalysed by pyridoxamine 5'-phosphate oxidase: pdxH (INQ42_09720).

Further reactions
O-Phospho-4-hydroxy-L-threonine => 4-Hydroxy-L-threonine. O-Phospho-4-hydroxy-L-threonine + H2O <=> 4-Hydroxy-L-threonine + Orthophosphate (R05086, EC 4.2.3.1). Catalysed by threonine synthase: thrC (INQ42_02895).
Pyridoxal => Pyridoxal phosphate. ATP + Pyridoxal <=> ADP + Pyridoxal phosphate (R00174, EC 2.7.1.35). Catalysed by pyridoxine kinase: pdxK (INQ42_00410).
Pyridoxine <=> Pyridoxal. Pyridoxine + Oxygen <=> Pyridoxal + Hydrogen peroxide (R01711, EC 1.4.3.5). Catalysed by pyridoxamine 5'-phosphate oxidase: pdxH.
Pyridoxine => Pyridoxine phosphate. ATP + Pyridoxine <=> ADP + Pyridoxine phosphate (R01909, EC 2.7.1.35). Catalysed by pyridoxine kinase: pdxK.
Pyridoxamine phosphate => Pyridoxal phosphate. Pyridoxamine phosphate + H2O + Oxygen <=> Pyridoxal phosphate + Ammonia + Hydrogen peroxide (R00277, EC 1.4.3.5). Catalysed by pyridoxamine 5'-phosphate oxidase: pdxH.
Pyridoxamine <=> Pyridoxal. Pyridoxamine + H2O + Oxygen <=> Pyridoxal + Ammonia + Hydrogen peroxide (R01710, EC 1.4.3.5). Catalysed by pyridoxamine 5'-phosphate oxidase: pdxH.
Pyridoxamine => Pyridoxamine phosphate. ATP + Pyridoxamine <=> ADP + Pyridoxamine phosphate (R02493, EC 2.7.1.35). Catalysed by pyridoxine kinase: pdxK.

Name of this pathway: Vitamin B6 metabolism - Novilysobacter avium
KEGG pathway lavi00750
Class: Metabolism > Metabolism of cofactors and vitamins
